# Folate biosynthesis - Actinomyces timonensis
KEGG pathway atin00790
Organism: Actinomyces timonensis (Prokaryotes > Bacteria > Actinomycetota > Actinomyces)
The steps and any description are KEGG's general ones. This genome's genes are matched to them by orthology.
Only part of this genome's gene assignments is listed here.
Class: Metabolism > Metabolism of cofactors and vitamins

Reactions
- GTP => 2,5-Diamino-6-(5-phospho-D-ribosylamino)pyrimidin-4(3H)-one. GTP + 4 H2O <=> Formate + 2,5-Diamino-6-(5-phospho-D-ribosylamino)pyrimidin-4(3H)-one + 2 Orthophosphate (R00425, EC 3.5.4.25). Catalysed by 3,4-dihydroxy 2-butanone 4-phosphate synthase / GTP cyclohydrolase II: ribB (ABXS69_01040).
